A KEGG organism pathway
Organism: Corynebacterium yudongzhengii (Prokaryotes > Bacteria > Actinomycetota > Corynebacterium)
Derived from the reference map by orthology, which does not show that the pathway is active here.
Only part of this genome's gene assignments is listed here.

Genes
* C3B44_10280: exodeoxyribonuclease III [K01142; EC 3.1.11.2]
* nth (C3B44_00960): endonuclease III [K10773; EC 3.2.2.-, 4.2.99.18]

This pathway is Base excision repair - Corynebacterium yudongzhengii.
KEGG pathway cyz03410
Class: Genetic Information Processing > Replication and repair

Base excision repair (BER) is the predominant DNA damage repair pathway for the processing of small base lesions, derived from oxidation and alkylation damages. BER is normally defined as DNA repair initiated by lesion-specific DNA glycosylases and completed by either of the two sub-pathways: short-patch BER where only one nucleotide is replaced and long-patch BER where 2-13 nucleotides are replaced. Each sub-pathway of BER relies on the formation of protein complexes that assemble at the site of the DNA lesion and facilitate repair in a coordinated fashion. This process of complex formation appears to provide an increase in specificity and efficiency to the BER pathway, thereby facilitating the maintenance of genome integrity by preventing the accumulation of highly toxic repair intermediates.
